3-phosphoinositide biosynthesis

Organism: Populus trichocarpa
Source: PoplarCyc Gramene table (computationally predicted pathway/genome database)

Identifier: PWY-6352
Synonyms: phosphatidylinositol-3,4-bisphosphate biosynthesis; phosphatidylinositol 3-phosphate biosynthesis; phosphatidylinositol-3,4,5-triphosphate biosynthesis
Pathway class: Phospholipid Biosynthesis
Linked pathways: myo-inositol -> myo-inositol biosynthesis
Evidence in the reference record: computational

Summary (from the reference record of this pathway):
Phosphoinositides play a key role in signal transduction in the eukaryotic cell, transmitting signals from the cell surface to modulate intracellular processes. One well known phosphoinositide pathway produces the secondary messengers D-myo-inositol (1,4,5)-trisphosphate and diacylglycerol and is described in D-myo-inositol (1,4,5)-trisphosphate biosynthesis.

The 3-phosphoinositide pathway described here is another one of the major pathways of intracellular signal transduction. At the center of this pathway are the phosphatidylinositol 3-kinases (PI 3-kinases), enzymes that produce the monophosphate phosphatidylinositol 3-phosphate, the bisphosphate phosphatidylinositol 3,4-bisphosphate and the trisphosphate phosphatidylinositol 3,4,5-trisphosphate, all important compounds in signaling cascades that influences a wide variety of cellular functions.

The 3-phosphoinositide pathway has been implicated in growth factor-dependent mitogenesis, membrane ruffling and glucose uptake, cell proliferation, oncogenic transformation, cell survival, cell migration, and intracellular protein trafficking. [PMID 8086005]. Some of the products of the PI 3-kinases, namely phosphatidylinositol 3,4-bisphosphate and the trisphosphate phosphatidylinositol 3,4,5-trisphosphate, are almost absent in quiescent cells but are produced rapidly upon stimulation by a variety of factors, suggesting a likely function as second messengers. In addition, these compounds do not seem to be substrates for phospholipases C [PMID 2553693], and it has been proposed that they may act via the activation of certain protein kinases such as Akt/RAC/PKB and certain protein kinase C isoforms [PMID 8181054, 7798235].

The enzymes responsible for the generation of 3' phosphoinositides, phosphatidylinositol 3-kinases, have been assigned to three classes based on structural similarity, substrate specificity, and probable mechanism of activation [PMID 9247130].

Class I is composed of heterodimeric enzymes, each containing one catalytic subunit, encoded by PIK3CA, PIK3CB, PIK3CG or PIK3CD, and one regulatory subunit, encoded by PIK3R1, PIK3R2, PIK3R3, PIK3R5 or PIK3R6. Even though all class I enzymes can phosphorylate in vitro phosphatidylinositol, a 1-phosphatidyl-1D-myo-inositol 4-phosphate and a 1-phosphatidyl-1D-myo-inositol 4,5-bisphosphate, only the later is beleived to be the in vivo substrate (EC 2.7.1.153).

Class II enzymes are monomeric proteins that are distinguished by a carboxy-terminal C2 (CalB) Ca2+-binding domain [PMID 9632630], and are encoded by PIK3C2A, PIK3C2B and PIK3C2G. They accept several types of substrates, and are the only mammalian enzyme thought to catalyze EC 2.7.1.154.

Class III enzymes are heterodimeric, composed of a catalytic subunit (PIK3C3) and a regulatory subunit (PIK3R4). These enzymes, which are homologs of the yeast Vps34p protein, can only phosphorylate an L-1-phosphatidyl-inositol (EC 2.7.1.137).

Steps:
1. a CDP-diacylglycerol + myo-inositol => a 1-phosphatidyl-1D-myo-inositol + CMP + H+ (EC 2.7.8.11; 2.7.8.11-RXN)
   enzyme: CDP-diacylglycerol-inositol 3-phosphatidyltransferase, encoded by GDPS-51943, GDPS-52713
2. a 1-phosphatidyl-1D-myo-inositol + ATP => a 1-phosphatidyl-1D-myo-inositol 3-phosphate + ADP + H+ (EC 2.7.1.137; 1-PHOSPHATIDYLINOSITOL-3-KINASE-RXN)
   enzyme: phosphatidylinositol 3-kinase, encoded by GDPS-49660, GDPS-45493, GDPS-47768
3. a 1-phosphatidyl-1D-myo-inositol 3-phosphate + ATP => 1-phosphatidyl-1D-myo-inositol 3,5-bisphosphate + ADP + H+ (EC 2.7.1.150; 2.7.1.150-RXN)
   enzyme: 1-phosphatidylinositol-3-phosphate 5-kinase, encoded by GDPS-45826, GDPS-51661, GDPS-46850, GDPS-50858, GDPS-49072, GDPS-47577
   follows step 4
4. 1-phosphatidyl-1D-myo-inositol 3,5-bisphosphate + H2O => a 1-phosphatidyl-1D-myo-inositol 3-phosphate + phosphate (EC 3.1.3; RXN-10938)
   no enzyme is linked to this step in the database
5. a 1-phosphatidyl-1D-myo-inositol + ATP => a 1-phosphatidyl-1D-myo-inositol 4-phosphate + ADP + H+ (EC 2.7.1.67; 1-PHOSPHATIDYLINOSITOL-KINASE-RXN)
   enzyme: 1-phosphatidylinositol 4-kinase, encoded by GDPS-46585, GDPS-46633, GDPS-49786, GDPS-51099, GDPS-47913, GDPS-52106, GDPS-48812, GDPS-46539, GDPS-48589, GDPS-47672, GDPS-48634, GDPS-47091
   follows step 1
6. a 1-phosphatidyl-1D-myo-inositol 4-phosphate + ATP => a 1-phosphatidyl-1D-myo-inositol 4,5-bisphosphate + ADP + H+ (EC 2.7.1.68; 2.7.1.68-RXN)
   enzyme: 1-phosphatidylinositol-4-phosphate 5-kinase, encoded by GDPS-48601, GDPS-51293, GDPS-53850, GDPS-52965, GDPS-46811, GDPS-45698, GDPS-49293, GDPS-50854, GDPS-51302, GDPS-52598, GDPS-51421, GDPS-46435
7. a 1-phosphatidyl-1D-myo-inositol 4,5-bisphosphate + ATP => 1-phosphatidyl-1D-myo-inositol 3,4,5-trisphosphate + ADP + H+ (EC 2.7.1.153; 2.7.1.153-RXN)
   no enzyme is linked to this step in the database
8. a 1-phosphatidyl-1D-myo-inositol 4-phosphate + ATP => a 1-phosphatidyl-1D-myo-inositol 3,4-bisphosphate + ADP + H+ (EC 2.7.1.154; 2.7.1.154-RXN)
   no enzyme is linked to this step in the database
   follows step 5

Genes (35): GDPS-51943, GDPS-52713, GDPS-49660, GDPS-45493, GDPS-47768, GDPS-45826, GDPS-51661, GDPS-46850, GDPS-50858, GDPS-49072, GDPS-47577, GDPS-46585, GDPS-46633, GDPS-49786, GDPS-51099, GDPS-47913, GDPS-52106, GDPS-48812, GDPS-46539, GDPS-48589, GDPS-47672, GDPS-48634, GDPS-47091, GDPS-48601, GDPS-51293, GDPS-53850, GDPS-52965, GDPS-46811, GDPS-45698, GDPS-49293, GDPS-50854, GDPS-51302, GDPS-52598, GDPS-51421, GDPS-46435
